Fatty acid synthesis in Mycoplasma anatis 1340
Subsystem of EMBL GEMs Mycoplasma anatis 1340, a genome-scale metabolic model of Mycoplasma anatis 1340. It holds 4 reactions.
The model file names no subsystems; reactions are grouped by the subsystem or pathway that their identifiers have in BiGG, VMH, KEGG or MetaCyc, so a group may be only a fragment of its pathway.

1. Fatty acid biosynthesis (n-C14:0)
   Dodecanoyl-ACP (n-C12:0ACP) + 3 H+ + Malonyl-[acyl-carrier protein] + 2 Nicotinamide adenine dinucleotide phosphate - reduced -> Acyl carrier protein + CO2 + H2O + Myristoyl-ACP (n-C14:0ACP) + 2 Nicotinamide adenine dinucleotide phosphate  (cytosol)

2. Fatty acid biosynthesis (n-C16:0)
   3 H+ + Malonyl-[acyl-carrier protein] + Myristoyl-ACP (n-C14:0ACP) + 2 Nicotinamide adenine dinucleotide phosphate - reduced -> Acyl carrier protein + CO2 + H2O + 2 Nicotinamide adenine dinucleotide phosphate + Palmitoyl-ACP (n-C16:0ACP)  (cytosol)

3. Fatty acid biosynthesis (n-C18:0)
   3 H+ + Malonyl-[acyl-carrier protein] + 2 Nicotinamide adenine dinucleotide phosphate - reduced + Palmitoyl-ACP (n-C16:0ACP) -> Acyl carrier protein + CO2 + H2O + 2 Nicotinamide adenine dinucleotide phosphate + Octadecanoyl-ACP (n-C18:0ACP)  (cytosol)

4. Fatty acid biosynthesis (n-C18:1)
   2 H+ + Malonyl-[acyl-carrier protein] + Nicotinamide adenine dinucleotide phosphate - reduced + Palmitoyl-ACP (n-C16:0ACP) -> Acyl carrier protein + CO2 + H2O + Nicotinamide adenine dinucleotide phosphate + Cis-octadec-11-enoyl-[acyl-carrier protein] (n-C18:1)  (cytosol)